RNA processing > RNA modification > pseudouridylation
Brassica napus, MapMan bin assignment (PLAZA 5.0)

Identifier: 16.5.3
Parent bin: RNA processing > RNA modification
Child terms with annotated genes: RNA processing > RNA modification > pseudouridylation > tRNA pseudouridine synthase (TruA) (15); RNA processing > RNA modification > pseudouridylation > tRNA pseudouridine synthase (TruB) (2); RNA processing > RNA modification > pseudouridylation > tRNA pseudouridine synthase (TruD) (2); RNA processing > RNA modification > pseudouridylation > dual-specificity tRNA/rRNA pseudouridine synthase (RluA) (14); RNA processing > RNA modification > pseudouridylation > tRNA pseudouridine synthase (Pus10) (5)

RNA processing > RNA modification > pseudouridylation > tRNA pseudouridine synthase (TruA) (15):
A03p16930, A03p34980, A06p06480, A06p16450, A07p41680, A08p09710, A09p32350, A09p65310, C03p19940, C03p42560, C05p07890, C05p18990, C06p11890, C06p50060, C08p49260

RNA processing > RNA modification > pseudouridylation > tRNA pseudouridine synthase (TruB) (2):
A10p24100 C09p62720

RNA processing > RNA modification > pseudouridylation > tRNA pseudouridine synthase (TruD) (2):
- A03p33850
- C03p41160

RNA processing > RNA modification > pseudouridylation > dual-specificity tRNA/rRNA pseudouridine synthase (RluA) (14):
- A02p12470
- A03p16280
- A03p48770
- A03p66650
- A05p30160
- A07p41540
- A07p44080
- C02p20570
- C03p19170
- C04p27160
- C05p45590
- C06p49960
- C06p52810
- C07p46860

RNA processing > RNA modification > pseudouridylation > tRNA pseudouridine synthase (Pus10) (5):
A06p16480, A07p15700, A07p15800, C05p19010, C07p23040
